Coenzyme A biosynthesis in Ornatilinea apprima

Class: Cofactor biosynthesis. Proteins placed by automatic annotation (unreviewed entries).

Sub-pathway: CoA from (R)-pantothenate
Step 1 of 5: pantothenate kinase (EC 2.7.1.33). Genes: coaX (ADN00_18640, A0A0P6WMP6)
  (R)-pantothenate + ATP = (R)-4'-phosphopantothenate + ADP + H(+) [RHEA:16373]
Step 3 of 5: phosphopantothenoylcysteine decarboxylase (EC 4.1.1.36); phosphopantothenate--cysteine ligase (CTP) (EC 6.3.2.5). Genes: coaBC (ADN00_18635, A0A0N8GKL9)
  N-[(R)-4-phosphopantothenoyl]-L-cysteine + H(+) = (R)-4'-phosphopantetheine + CO2 [RHEA:16793]
  (R)-4'-phosphopantothenate + L-cysteine + CTP = N-[(R)-4-phosphopantothenoyl]-L-cysteine + CMP + diphosphate + H(+) [RHEA:19397]
Step 4 of 5: pantetheine-phosphate adenylyltransferase (EC 2.7.7.3). Genes: coaD (ADN00_13785, A0A0P6XZ18)
  (R)-4'-phosphopantetheine + ATP + H(+) = 3'-dephospho-CoA + diphosphate [RHEA:19801]
